UDP-N-acetyl-alpha-D-glucosamine biosynthesis in Aurantimonas endophytica

Class: Nucleotide-sugar biosynthesis. Proteins placed by automatic annotation (unreviewed entries).

Sub-pathway: UDP-N-acetyl-alpha-D-glucosamine from N-acetyl-alpha-D-glucosamine 1-phosphate
Step 1 of 1: UDP-N-acetylglucosamine diphosphorylase (EC 2.7.7.23); glucosamine-1-phosphate N-acetyltransferase (EC 2.3.1.157). Genes: glmU (GGR03_000155, A0A7W6HA12)
  N-acetyl-alpha-D-glucosamine 1-phosphate + UTP + H(+) = UDP-N-acetyl-alpha-D-glucosamine + diphosphate [RHEA:13509]
  alpha-D-glucosamine 1-phosphate + acetyl-CoA = N-acetyl-alpha-D-glucosamine 1-phosphate + CoA + H(+) [RHEA:13725]
